N(7)-methylguanine-tRNA biosynthesis in Emergencia timonensis

Class: tRNA modification. Proteins placed by automatic annotation (unreviewed entries).

Member: tRNA (guanine(46)-N(7))-methyltransferase (EC 2.1.1.33). Genes: trmB (DW099_19150, A0A415DTP7)
  guanosine(46) in tRNA + S-adenosyl-L-methionine = N(7)-methylguanosine(46) in tRNA + S-adenosyl-L-homocysteine [RHEA:42708]
